A KEGG organism pathway
Organism: Sanguibacter keddieii (Prokaryotes > Bacteria > Actinomycetota > Sanguibacter)
Projected from a reference pathway through KEGG orthologs, so not all of it need apply to this organism.

[Reaction sequence 1]
Step 1: Acetyl-CoA <=> Acetyl phosphate. Acetyl-CoA + Orthophosphate <=> CoA + Acetyl phosphate (R00230, EC 2.3.1.8). Catalysed by phosphate acetyltransferase: Sked_28500.
Step 2: Acetyl phosphate <=> Acetate. ATP + Acetate <=> ADP + Acetyl phosphate (R00315, EC 2.7.2.1). Catalysed by acetate kinase: Sked_28510.

[Further reactions]
- 2-Oxoglutarate + Taurine => L-Glutamate + Sulfoacetaldehyde. Taurine + 2-Oxoglutarate <=> Sulfoacetaldehyde + L-Glutamate (R01684, EC 2.6.1.55). Catalysed by taurine---2-oxoglutarate transaminase: Sked_24140.
- L-Alanine <=> Pyruvate. L-Alanine + NAD+ + H2O <=> Pyruvate + Ammonia + NADH + H+ (R00396, EC 1.4.1.1). Catalysed by alanine dehydrogenase: Sked_21050.

The pathway described above: Taurine and hypotaurine metabolism - Sanguibacter keddieii
KEGG pathway ske00430
Class: Metabolism > Metabolism of other amino acids

[Modules complete in this genome]
- Phosphate acetyltransferase-acetate kinase pathway, acetyl-CoA => acetate (M00579)
